Clusters of the STRING functional association network
Organism: Aspergillus nidulans FGSC A4
Each line gives the genes, then the name.

ANIA_06182, ANIA_04727, ANIA_08156, ANIA_04957, ANIA_02951 -> UDP-glucose 4-epimerase, and Uridylyltransferase activity
ANIA_04234, ANIA_08706, ANIA_10709, ANIA_01418, ANIA_09094, ANIA_01428 -> UDP-N-acetylglucosamine metabolic process, and N-acetylglucosamine catabolic process
ANIA_10506, ANIA_05021, ANIA_02774, ANIA_02425, ANIA_01257 -> Glycosyl transferase family 8, and Regulation of glucan biosynthetic process
aglG, ANIA_08392, aglC, aglB, aglD, ANIA_06388, ANIA_03432, ANIA_03201, ANIA_03184, ANIA_02463 -> Glycosphingolipid biosynthesis - globo and isoglobo series, and Glycoside hydrolase, family 2
ANIA_06388, ANIA_03432, ANIA_03201, ANIA_03184, ANIA_02463 -> Glycoside hydrolase, family 2, and Aldose 1-epimerase
aglG, ANIA_08392, aglC, aglB, aglD -> Glycosphingolipid biosynthesis - globo and isoglobo series
ANIA_05144, ANIA_02638, ANIA_10066, manA, hxkA, xdhA, ANIA_08819, xkiA, ANIA_08552, ANIA_08113, ANIA_08109, mpdA, ANIA_05012, ANIA_04336, AN2815, ANIA_02666, ANIA_00942, ANIA_00774, xyl1 -> Sorbitol dehydrogenase-like, and Fructose and mannose metabolism
ANIA_02638, ANIA_10066, ANIA_08819, ANIA_08552, ANIA_08113, ANIA_05012, ANIA_04336, AN2815, ANIA_02666, ANIA_00774 -> Sorbitol dehydrogenase-like, and Fructose and mannose metabolism
ANIA_02638, ANIA_10066, ANIA_05012, AN2815, ANIA_02666 -> Mixed, incl. Mannokinase activity, and Mannitol dehydrogenase
xdhA, xkiA, ANIA_08109, ANIA_00942, xyl1 -> Xylose metabolism, and Sorbitol dehydrogenase-like
ANIA_02858, ANIA_10277, ANIA_11333, abfB, xlnA, xlnB, xlnC, plyB, pelD, aguA, rhgA, pgaX-2, pgaX-1, plyH, bxlB, AN8327, axhA-2, ANIA_07864, plyA, ANIA_07401, pgaD, abnB, rrg9, ANIA_05361, plyC, faeC, pelF, pgaB, pmeA, xghA, mndB, plyE, abnD, axhA-1, pelB, plyD, abfA, xlnD, pelA, faeB, mndA, ANIA_01477, abfC, pelC, lacB, lacA, ANIA_00194, pgxB -> Pectin metabolic process, and Xylan degradation
ANIA_02858, abfB, xlnA, xlnB, xlnC, plyB, aguA, pgaX-2, pgaX-1, plyH, bxlB, AN8327, axhA-2, ANIA_07864, plyA, ANIA_07401, pgaD, abnB, rrg9, ANIA_05361, plyC, faeC, pgaB, pmeA, xghA, plyE, abnD, axhA-1, plyD, abfA, xlnD, faeB, ANIA_01477, abfC, pelC, lacB, lacA, ANIA_00194, pgxB -> Pectin metabolic process, and Xylan degradation
ANIA_02858, abfB, xlnA, xlnB, xlnC, aguA, pgaX-2, pgaX-1, bxlB, AN8327, axhA-2, ANIA_07864, ANIA_07401, pgaD, rrg9, ANIA_05361, faeC, pgaB, xghA, abnD, axhA-1, abfA, xlnD, faeB, ANIA_01477, abfC, lacB, lacA, ANIA_00194, pgxB -> Xylan degradation, and Polygalacturonase activity
ANIA_02858, abfB, xlnA, xlnB, xlnC, aguA, pgaX-2, pgaX-1, bxlB, AN8327, axhA-2, ANIA_07864, ANIA_07401, pgaD, ANIA_05361, faeC, pgaB, axhA-1, abfA, xlnD, faeB, ANIA_01477, abfC, lacA, pgxB -> Xylan degradation, and Polygalacturonase activity
ANIA_02858, abfB, pgaX-2, pgaX-1, AN8327, pgaD, pgaB, abfA, abfC, pgxB -> Polygalacturonase activity, and Alpha-L-arabinofuranosidase C-terminus
pgaX-2, pgaX-1, AN8327, pgaD, pgaB -> Parallel beta-helix repeat
xlnA, xlnB, xlnC, aguA, axhA-2, ANIA_07401, faeC, axhA-1, xlnD, faeB -> Xylan degradation
xlnB, xlnC, aguA, axhA-1, xlnD -> Xylanase activity, and Glycosyl hydrolase family 62
ANIA_07299, ANIA_04419, ANIA_02263, ANIA_01875, ANIA_01711 -> Mixed, incl. U1-like zinc finger, and Dual specificity phosphatase, catalytic domain
rrg9, xghA, abnD, lacB, ANIA_00194 -> Glycosyl hydrolases family 35, and Glycoside hydrolase, family 43, endo-1, 5-alpha-L-arabinosidase
plyH, plyA, plyC, pmeA, plyE -> Pectate lyase activity
ANIA_10277, rhgA, pelF, mndB, pelB, pelA, mndA -> Amb_all, and Mannosidase Ig/CBM-like domain
ANIA_10124, ANIA_01273, ANIA_10150, ANIA_03729, eglB, ANIA_08068, eglC, bglD, ANIA_07869, bglJ, xlnR, exgD, bglM, bglE, bglG, cbhC, cbhA, bglA, exgA, bglN, bglF, bglH, celB, bglL, bglK, bglI, ANIA_02217, bglC, xgcA, eglA, bglB, cbhB -> Cellulose degradation, and Glycoside hydrolase family 17
ANIA_10124, ANIA_01273, eglB, ANIA_08068, eglC, bglD, xlnR, bglM, bglE, bglG, cbhC, cbhA, bglA, bglN, bglF, bglH, celB, bglL, bglK, bglI, ANIA_02217, bglC, eglA, bglB, cbhB -> Cellulose degradation
ANIA_10124, ANIA_01273, eglB, ANIA_08068, xlnR, bglM, cbhC, cbhA, bglA, celB, bglI, eglA, cbhB -> Cellulose degradation, and Cysteine-type exopeptidase activity
ANIA_01273, eglB, cbhC, cbhA, eglA, cbhB -> Cellulose 1,4-beta-cellobiosidase activity, and Cellulase activity
eglC, bglD, bglE, bglN, bglF, bglH, bglL, bglK, ANIA_02217, bglB -> Fibronectin type III-like domain
eglC, bglN, bglL, ANIA_02217, bglB -> Glycosyl hydrolase family 3 C-terminal domain
ANIA_05875, ANIA_06491, ANIA_06085, ANIA_10865, ANIA_08293, ANIA_04226, ANIA_08183, ANIA_05010, ANIA_04298, ANIA_11162, ANIA_10352, ANIA_01533, ANIA_00745, ANIA_00647, ANIA_10052, ANIA_07762, bfr2, ANIA_07503, ANIA_07458, esf2, ANIA_06585, rrp36, ANIA_06334, ANIA_06265, ANIA_06200, ANIA_06171, plyF, utp10, ANIA_05340, ANIA_05231, dbp8, ANIA_04748, ANIA_04648, ANIA_04581, ANIA_04460, ANIA_04456, rrp3, ANIA_04065, ANIA_03938, ANIA_03794, ANIA_03455, nop58, ANIA_02759, ANIA_02292, ANIA_02147, ANIA_02077, ANIA_01983, ANIA_01474, ANIA_01434, utp25, ANIA_01164, rok1, ANIA_00796, dbp4, ANIA_00475, ANIA_00305, NAT10 -> Small-subunit processome, and Maturation of SSU-rRNA
ANIA_10150, ANIA_03729, ANIA_07869, exgD, exgA -> Glucan exo-1,3-beta-glucosidase activity, and Glycoside hydrolase family 17
ANIA_05875, ANIA_06491, ANIA_06085, ANIA_10865, ANIA_08293, ANIA_04226, ANIA_08183, ANIA_05010, ANIA_04298, ANIA_11162, ANIA_10352, ANIA_01533, ANIA_00745, ANIA_00647, ANIA_07762, bfr2, ANIA_07458, ANIA_06585, rrp36, ANIA_06334, ANIA_06265, ANIA_06200, ANIA_06171, plyF, utp10, ANIA_05340, ANIA_05231, dbp8, ANIA_04648, ANIA_04460, ANIA_04456, rrp3, ANIA_03938, ANIA_03794, ANIA_03455, nop58, ANIA_02759, ANIA_02292, ANIA_02147, ANIA_02077, ANIA_01983, ANIA_01474, ANIA_01434, utp25, ANIA_01164, rok1, ANIA_00796, ANIA_00475, ANIA_00305, NAT10 -> Small-subunit processome, and Maturation of SSU-rRNA
ANIA_04250, ANIA_01043, ANIA_10041, manF, ANIA_08477, ANIA_08465, ANIA_08464, manD, manE, ANIA_07151, ANIA_06751, manC, ANIA_06422, ANIA_05306, manA-2, ANIA_03336, ANIA_03326, manB, ANIA_02633, ANIA_00711 -> Mannan endo-1,4-beta-mannosidase activity, and Alpha-L-rhamnosidase N-terminal domain
ANIA_01043, manF, ANIA_08477, manD, manE, ANIA_07151, ANIA_06751, manC, ANIA_06422, ANIA_05306, manA-2, ANIA_03336, ANIA_03326, manB, ANIA_02633 -> Mannan endo-1,4-beta-mannosidase activity, and Alpha-L-rhamnosidase N-terminal domain
manD, manE, manC, manA-2, ANIA_03336, ANIA_03326 -> Mannan endo-1,4-beta-mannosidase activity
ANIA_01043, manF, ANIA_08477, ANIA_07151, ANIA_06751, ANIA_05306, ANIA_02633 -> Mixed, incl. Alpha-L-rhamnosidase N-terminal domain, and Beta-xylosidase, C-terminal Concanavalin A-like domain
ANIA_04250, ANIA_10041, ANIA_08465, ANIA_08464, ANIA_00711 -> Alpha-L-rhamnosidase N-terminal domain, and Glycosyltransferase 34
ANIA_05875, ANIA_06491, ANIA_10865, ANIA_08293, ANIA_04226, ANIA_08183, ANIA_05010, ANIA_04298, ANIA_11162, ANIA_10352, ANIA_01533, ANIA_00745, ANIA_00647, ANIA_07762, bfr2, ANIA_07458, ANIA_06585, ANIA_06334, ANIA_06265, ANIA_06171, utp10, ANIA_05340, ANIA_04648, ANIA_04460, ANIA_04456, ANIA_03938, ANIA_03794, ANIA_03455, nop58, ANIA_02759, ANIA_02147, ANIA_02077, ANIA_01983, ANIA_01474, ANIA_01434, ANIA_00796, ANIA_00475, ANIA_00305, NAT10 -> Small-subunit processome, and RNA 3-terminal phosphate cyclase
ANIA_03592, ANIA_03588, ANIA_04031, ANIA_09460, ANIA_11054, ANIA_11133, ANIA_10987, cyn1, ANIA_10702, ANIA_10384, ANIA_02763, ANIA_08945, ANIA_01455, ANIA_00104, ANIA_10118, ANIA_01278, ANIA_03566, ANIA_05105, ANIA_09503, ANIA_08164, ANIA_07721, ANIA_07715, ANIA_07472, ANIA_07426, alg8, ANIA_07282, rglA, ANIA_07120, ANIA_06992, ANIA_06941, ANIA_06610, ANIA_06606, ANIA_06269, alg10, ANIA_05888, ANIA_05748, ANIA_05736, ANIA_04947, ANIA_04864, ANIA_04761, ANIA_04716, ANIA_04683, ANIA_04623, ANIA_04589, ANIA_03733, ANIA_03149, sec11, ANIA_02140, ANIA_02045, ANIA_01686, ANIA_01683, ANIA_01525, ANIA_01459, ANIA_01442, ANIA_00835, ANIA_00834, mns1B, ANIA_00551, ANIA_00417 -> N-Glycan biosynthesis, and Protein targeting to ER
ANIA_03592, ANIA_03588, ANIA_04031, ANIA_09460, ANIA_11054, ANIA_11133, ANIA_10987, cyn1, ANIA_10702, ANIA_01455, ANIA_00104, ANIA_10118, ANIA_01278, ANIA_03566, ANIA_09503, ANIA_07721, ANIA_07715, ANIA_07472, ANIA_07426, alg8, ANIA_07282, rglA, ANIA_07120, ANIA_06992, ANIA_06941, ANIA_06610, ANIA_06606, ANIA_06269, alg10, ANIA_05888, ANIA_05748, ANIA_05736, ANIA_04947, ANIA_04864, ANIA_04716, ANIA_04683, ANIA_04623, ANIA_04589, ANIA_03733, ANIA_03149, sec11, ANIA_02140, ANIA_02045, ANIA_01683, ANIA_01525, ANIA_01442, ANIA_00834, mns1B, ANIA_00551, ANIA_00417 -> N-Glycan biosynthesis, and Post-translational protein targeting to endoplasmic reticulum membrane
ANIA_03592, ANIA_03588, ANIA_04031, ANIA_11054, ANIA_10702, ANIA_01455, ANIA_00104, ANIA_10118, ANIA_01278, ANIA_03566, ANIA_09503, ANIA_07715, ANIA_07472, ANIA_07426, alg8, rglA, ANIA_07120, ANIA_06992, ANIA_06610, ANIA_06606, alg10, ANIA_05888, ANIA_05748, ANIA_05736, ANIA_04947, ANIA_04864, ANIA_04716, ANIA_04683, ANIA_04623, ANIA_03733, ANIA_02140, ANIA_02045, ANIA_01683, mns1B, ANIA_00551 -> N-Glycan biosynthesis, and alpha-1,6-mannosyltransferase activity
